Pathway: Ribosome - Parasphaerochaeta coccoides
KEGG pathway scc03010
Organism: Parasphaerochaeta coccoides (Prokaryotes > Bacteria > Spirochaetota > Parasphaerochaeta)
Derived from the reference map by orthology, which does not show that the pathway is active here.
Class: Genetic Information Processing > Translation

## Genes
  Spico_R0002: 16S ribosomal RNA [K01977]
  Spico_R0025: 16S ribosomal RNA [K01977]
  Spico_R0031: 16S ribosomal RNA [K01977]
  Spico_R0004: 23S ribosomal RNA [K01980]
  Spico_R0023: 23S ribosomal RNA [K01980]
  Spico_R0029: 23S ribosomal RNA [K01980]
  Spico_R0005: 5S ribosomal RNA [K01985]
  Spico_R0022: 5S ribosomal RNA [K01985]
  Spico_R0028: 5S ribosomal RNA [K01985]
  Spico_0613: RNA binding S1 domain protein [K02945]
  Spico_0690: SSU ribosomal protein S2P [K02967]
  Spico_1710: SSU ribosomal protein S3P [K02982]
  Spico_1692: SSU ribosomal protein S4P [K02986]
  Spico_1699: SSU ribosomal protein S5P [K02988]
  Spico_0702: 30S ribosomal protein S6 [K02990]
  Spico_1719: SSU ribosomal protein S7P [K02992]
  Spico_1702: SSU ribosomal protein S8P [K02994]
  Spico_1191: SSU ribosomal protein S9P [K02996]
  Spico_1717: SSU ribosomal protein S10P [K02946]
  Spico_1693: SSU ribosomal protein S11P [K02948]
  Spico_1720: SSU ribosomal protein S12P [K02950]
  Spico_1694: SSU ribosomal protein S13P [K02952]
  Spico_1703: SSU ribosomal protein S14P [K02954]
  Spico_0598: SSU ribosomal protein S15P [K02956]
  Spico_0510: SSU ribosomal protein S16P [K02959]
  Spico_1707: SSU ribosomal protein S17P [K02961]
  Spico_0700: SSU ribosomal protein S18P [K02963]
  Spico_1712: SSU ribosomal protein S19P [K02965]
  Spico_1238: 30S ribosomal protein S20 [K02968]
  Spico_0398: SSU ribosomal protein S21P [K02970]
  Spico_1725: LSU ribosomal protein L1P [K02863]
  Spico_1713: LSU ribosomal protein L2P [K02886]
  Spico_1716: LSU ribosomal protein L3P [K02906]
  Spico_1715: LSU ribosomal protein L4P [K02926]
  Spico_1704: LSU ribosomal protein L5P [K02931]
  Spico_1701: LSU ribosomal protein L6P [K02933]
  Spico_0698: 50S ribosomal protein L9 [K02939]
  Spico_1724: 50S ribosomal protein L10 [K02864]
  Spico_1726: LSU ribosomal protein L11P [K02867]
  Spico_1723: LSU ribosomal protein L12P [K02935]
  Spico_1192: LSU ribosomal protein L13P [K02871]
  Spico_1706: LSU ribosomal protein L14P [K02874]
  Spico_1697: LSU ribosomal protein L15P [K02876]
  Spico_1709: LSU ribosomal protein L16P [K02878]
  Spico_1690: LSU ribosomal protein L17P [K02879]
  Spico_1700: LSU ribosomal protein L18P [K02881]
  Spico_0514: LSU ribosomal protein L19P [K02884]
  Spico_0929: LSU ribosomal protein L20P [K02887]
  Spico_1003: 50S ribosomal protein L21 [K02888]
  Spico_1711: LSU ribosomal protein L22P [K02890]
  Spico_1714: Ribosomal protein L25/L23 [K02892]
  Spico_1705: LSU ribosomal protein L24P [K02895]
  Spico_0973: 50S ribosomal protein L25 [K02897]
  Spico_1002: LSU ribosomal protein L27P [K02899]
  Spico_0428: LSU ribosomal protein L28P [K02902]
  Spico_1708: LSU ribosomal protein L29P [K02904]
  Spico_1698: LSU ribosomal protein L30P [K02907]
  Spico_1233: LSU ribosomal protein L31P [K02909]
  Spico_0518: LSU ribosomal protein L32P [K02911]
  Spico_1729: LSU ribosomal protein L33P [K02913]
  Spico_0005: LSU ribosomal protein L34P [K02914]
  Spico_0928: LSU ribosomal protein L35P [K02916]
  Spico_1695: LSU ribosomal protein L36P [K02919]
